One subsystem of EMBL GEMs Thermodesulfatator autotrophicus S606, a genome-scale metabolic model of Thermodesulfatator autotrophicus S606: 97 reactions and 27 genes.
The model file names no subsystems; reactions are grouped by the subsystem or pathway that their identifiers have in BiGG, VMH, KEGG or MetaCyc, so a group may be only a fragment of its pathway.

1. 3-oxoacyl-[acyl-carrier-protein] reductase (n-C4:0), EC 1.1.1.100
   Acetoacetyl-ACP + H+ + NADPH <=> (3R)-3-Hydroxyacyl-[acyl-carrier protein] + NADP+  (cytosol)
   Genes: WP_068543282.1

2. 3-hydroxyacyl-[acyl-carrier-protein] dehydratase (n-C4:0), EC 4.2.1.58
   (3R)-3-Hydroxyacyl-[acyl-carrier protein] => But-2-enoyl-[acyl-carrier protein] + H2O  (cytosol)
   Genes: WP_068540618.1

3. Enoyl-[acyl-carrier-protein] reductase (NADH) (n-C4:0), EC 2.3.1.-
   But-2-enoyl-[acyl-carrier protein] + H+ + NADH => Butyryl-ACP (n-C4:0ACP) + NAD+  (cytosol)

4. 3-oxoacyl-[acyl-carrier-protein] synthase (n-C6:0), EC 2.3.1.86
   Butyryl-ACP (n-C4:0ACP) + H+ + Malonyl-[acyl-carrier protein] => 3-Oxohexanoyl-[acyl-carrier protein] + Acyl carrier protein + CO2  (cytosol)
   Genes: WP_068541824.1 or WP_068543288.1

5. 3-oxoacyl-[acyl-carrier-protein] reductase (n-C6:0), EC 2.3.1.86
   3-Oxohexanoyl-[acyl-carrier protein] + H+ + NADPH <=> (R)-3-Hydroxyhexanoyl-[acyl-carrier protein] + NADP+  (cytosol)
   Genes: WP_068543282.1

6. 3-hydroxyacyl-[acyl-carrier-protein] dehydratase (n-C6:0), EC 4.2.1.59
   (R)-3-Hydroxyhexanoyl-[acyl-carrier protein] => H2O + Trans-Hex-2-enoyl-[acyl-carrier protein]  (cytosol)
   Genes: WP_068540618.1

7. Enoyl-[acyl-carrier-protein] reductase (NADH) (n-C6:0), EC 2.3.1.-
   H+ + NADH + Trans-Hex-2-enoyl-[acyl-carrier protein] => Hexanoyl-ACP (n-C6:0ACP) + NAD+  (cytosol)

8. 3-oxoacyl-[acyl-carrier-protein] synthase (n-C8:0), EC 2.3.1.86
   H+ + Hexanoyl-ACP (n-C6:0ACP) + Malonyl-[acyl-carrier protein] => 3-Oxooctanoyl-[acyl-carrier protein] + Acyl carrier protein + CO2  (cytosol)
   Genes: WP_068541824.1 or WP_068543288.1

9. 3-oxoacyl-[acyl-carrier-protein] reductase (n-C8:0), EC 2.3.1.86
   3-Oxooctanoyl-[acyl-carrier protein] + H+ + NADPH <=> (R)-3-Hydroxyoctanoyl-[acyl-carrier protein] + NADP+  (cytosol)
   Genes: WP_068543282.1

10. 3-hydroxyacyl-[acyl-carrier-protein] dehydratase (n-C8:0), EC 4.2.1.59
   (R)-3-Hydroxyoctanoyl-[acyl-carrier protein] => H2O + Trans-Oct-2-enoyl-[acyl-carrier protein]  (cytosol)
   Genes: WP_068540618.1

11. Enoyl-[acyl-carrier-protein] reductase (NADH) (n-C8:0), EC 2.3.1.-
   H+ + NADH + Trans-Oct-2-enoyl-[acyl-carrier protein] => NAD+ + Octanoyl-ACP (n-C8:0ACP)  (cytosol)

12. 3-oxoacyl-[acyl-carrier-protein] synthase (n-C10:0), EC 2.3.1.86
   H+ + Malonyl-[acyl-carrier protein] + Octanoyl-ACP (n-C8:0ACP) => 3-Oxodecanoyl-[acyl-carrier protein] + Acyl carrier protein + CO2  (cytosol)
   Genes: WP_068541824.1 or WP_068543288.1

13. 3-oxoacyl-[acyl-carrier-protein] reductase (n-C10:0), EC 2.3.1.86
   3-Oxodecanoyl-[acyl-carrier protein] + H+ + NADPH <=> (R)-3-Hydroxydecanoyl-[acyl-carrier protein] + NADP+  (cytosol)
   Genes: WP_068543282.1

14. 3-hydroxyacyl-[acyl-carrier-protein] dehydratase (n-C10:0), EC 4.2.1.59
   (R)-3-Hydroxydecanoyl-[acyl-carrier protein] => H2O + Trans-Dec-2-enoyl-[acyl-carrier protein]  (cytosol)
   Genes: WP_068540618.1

15. Enoyl-[acyl-carrier-protein] reductase (NADH) (n-C10:0), EC 2.3.1.-
   H+ + NADH + Trans-Dec-2-enoyl-[acyl-carrier protein] => Decanoyl-ACP (n-C10:0ACP) + NAD+  (cytosol)

16. 3-oxoacyl-[acyl-carrier-protein] synthase (n-C12:0), EC 2.3.1.86
   Decanoyl-ACP (n-C10:0ACP) + H+ + Malonyl-[acyl-carrier protein] => 3-Oxododecanoyl-[acyl-carrier protein] + Acyl carrier protein + CO2  (cytosol)
   Genes: WP_068541824.1 or WP_068543288.1

17. 3-oxoacyl-[acyl-carrier-protein] reductase (n-C12:0), EC 2.3.1.86
   3-Oxododecanoyl-[acyl-carrier protein] + H+ + NADPH <=> (R)-3-Hydroxydodecanoyl-[acyl-carrier protein] + NADP+  (cytosol)
   Genes: WP_068543282.1

18. 3-hydroxyacyl-[acyl-carrier-protein] dehydratase (n-C12:0), EC 4.2.1.59
   (R)-3-Hydroxydodecanoyl-[acyl-carrier protein] => H2O + Trans-Dodec-2-enoyl-[acyl-carrier protein]  (cytosol)
   Genes: WP_068540618.1

19. Enoyl-[acyl-carrier-protein] reductase (NADH) (n-C12:0), EC 2.3.1.-
   H+ + NADH + Trans-Dodec-2-enoyl-[acyl-carrier protein] => Dodecanoyl-ACP (n-C12:0ACP) + NAD+  (cytosol)

20. 3-oxoacyl-[acyl-carrier-protein] synthase (n-C14:0), EC 2.3.1.86
   Dodecanoyl-ACP (n-C12:0ACP) + H+ + Malonyl-[acyl-carrier protein] => 3-Oxotetradecanoyl-[acyl-carrier protein] + Acyl carrier protein + CO2  (cytosol)
   Genes: WP_068541824.1 or WP_068543288.1

21. 3-oxoacyl-[acyl-carrier-protein] reductase (n-C14:0), EC 2.3.1.86
   3-Oxotetradecanoyl-[acyl-carrier protein] + H+ + NADPH <=> (R)-3-Hydroxytetradecanoyl-[acyl-carrier protein] + NADP+  (cytosol)
   Genes: WP_068543282.1

22. 3-hydroxyacyl-[acyl-carrier-protein] dehydratase (n-C14:0), EC 4.2.1.59
   (R)-3-Hydroxytetradecanoyl-[acyl-carrier protein] => H2O + Trans-Tetradec-2-enoyl-[acyl-carrier protein]  (cytosol)
   Genes: WP_068540618.1

23. Enoyl-[acyl-carrier-protein] reductase (NADH) (n-C14:0), EC 2.3.1.-
   H+ + NADH + Trans-Tetradec-2-enoyl-[acyl-carrier protein] => Myristoyl-ACP (n-C14:0ACP) + NAD+  (cytosol)

24. 3-oxoacyl-[acyl-carrier-protein] synthase (n-C16:0), EC 2.3.1.86
   H+ + Malonyl-[acyl-carrier protein] + Myristoyl-ACP (n-C14:0ACP) => 3-Oxohexadecanoyl-[acyl-carrier protein] + Acyl carrier protein + CO2  (cytosol)
   Genes: WP_068541824.1 or WP_068543288.1

25. 3-oxoacyl-[acyl-carrier-protein] reductase (n-C16:0), EC 2.3.1.86
   3-Oxohexadecanoyl-[acyl-carrier protein] + H+ + NADPH <=> R-3-hydroxypalmitoyl-[acyl-carrier protein] + NADP+  (cytosol)
   Genes: WP_068543282.1

26. 3-hydroxyacyl-[acyl-carrier-protein] dehydratase (n-C16:0), EC 4.2.1.59
   R-3-hydroxypalmitoyl-[acyl-carrier protein] => H2O + Trans-Hexadec-2-enoyl-[acyl-carrier protein]  (cytosol)
   Genes: WP_068540618.1

27. Enoyl-[acyl-carrier-protein] reductase (NADH) (n-C16:0), EC 1.3.1.9
   H+ + NADH + Trans-Hexadec-2-enoyl-[acyl-carrier protein] => NAD+ + Palmitoyl-ACP (n-C16:0ACP)  (cytosol)

28. 3-oxoacyl-[acyl-carrier-protein] synthase (n-C18:0), EC 2.3.1.41
   H+ + Malonyl-[acyl-carrier protein] + Palmitoyl-ACP (n-C16:0ACP) => 3-Oxooctadecanoyl-[acyl-carrier protein] + Acyl carrier protein + CO2  (cytosol)
   Genes: WP_068541824.1 or WP_068543288.1

29. 3-oxoacyl-[acyl-carrier-protein] reductase (n-C18:0), EC 1.1.1.100
   3-Oxooctadecanoyl-[acyl-carrier protein] + H+ + NADPH <=> (R)-3-Hydroxyoctadecanoyl-[acyl-carrier protein] + NADP+  (cytosol)
   Genes: WP_068543282.1

30. 3-hydroxyacyl-[acyl-carrier-protein] dehydratase (n-C18:0), EC 4.2.1.61
   (R)-3-Hydroxyoctadecanoyl-[acyl-carrier protein] => H2O + Trans-octadec-2-enoyl-[acyl-carrier protein]  (cytosol)
   Genes: WP_068540618.1

31. Enoyl-[acyl-carrier-protein] reductase (NADH) (n-C18:0), EC 1.3.1.9
   H+ + NADH + Trans-octadec-2-enoyl-[acyl-carrier protein] => NAD+ + Octadecanoyl-ACP (n-C18:0ACP)  (cytosol)

32. Acyl-[acyl-carrier-protein] synthetase (n-C14:0), EC 6.2.1.20
   Acyl carrier protein + ATP + Tetradecanoate (n-C14:0) => AMP + Myristoyl-ACP (n-C14:0ACP) + Diphosphate  (cytosol)
   Genes: WP_068541929.1 or WP_068542456.1

33. Acyl-[acyl-carrier-protein] synthetase  (n-C14:1), EC 6.2.1.20
   Acyl carrier protein + ATP + Tetradecenoate (n-C14:1) => AMP + Diphosphate + Cis-tetradec-7-enoyl-[acyl-carrier protein] (n-C14:1)  (cytosol)
   Genes: WP_068541929.1 or WP_068542456.1

34. 3-oxoacyl-[acyl-carrier-protein] synthase (n-C16:1), EC 2.3.1.41
   H+ + Malonyl-[acyl-carrier protein] + Cis-tetradec-7-enoyl-[acyl-carrier protein] (n-C14:1) => 3-oxo-cis-palm-9-eoyl-[acyl-carrier protein] + Acyl carrier protein + CO2  (cytosol)
   Genes: WP_068541824.1 or WP_068543288.1

35. 3-oxoacyl-[acyl-carrier-protein] reductase (n-C16:1), EC 1.1.1.100
   3-oxo-cis-palm-9-eoyl-[acyl-carrier protein] + H+ + NADPH => (R)-3-hydroxy-cis-palm-9-eoyl-[acyl-carrier protein] + NADP+  (cytosol)
   Genes: WP_068543282.1

36. 3-hydroxyacyl-[acyl-carrier-protein] dehydratase (n-C16:1), EC 4.2.1.61
   (R)-3-hydroxy-cis-palm-9-eoyl-[acyl-carrier protein] => H2O + Trans-3-cis-9-palmitoleoyl-[acyl-carrier protein]  (cytosol)
   Genes: WP_068540618.1

37. Enoyl-[acyl-carrier-protein] reductase (NADH) (n-C16:1), EC 1.3.1.9
   H+ + NADH + Trans-3-cis-9-palmitoleoyl-[acyl-carrier protein] => Cis-hexadec-9-enoyl-[acyl-carrier protein] (n-C16:1) + NAD+  (cytosol)

38. 3-oxoacyl-[acyl-carrier-protein] synthase (n-C18:1), EC 2.3.1.179
   H+ + Cis-hexadec-9-enoyl-[acyl-carrier protein] (n-C16:1) + Malonyl-[acyl-carrier protein] => 3-oxo-cis-vacc-11-enoyl-[acyl-carrier protein] + Acyl carrier protein + CO2  (cytosol)
   Genes: WP_068541824.1 or WP_068543288.1

39. 3-oxoacyl-[acyl-carrier-protein] reductase (n-C18:1), EC 1.1.1.100
   3-oxo-cis-vacc-11-enoyl-[acyl-carrier protein] + H+ + NADPH => (R)-3-hydroxy-cis-vacc-11-enoyl-[acyl-carrier protein] + NADP+  (cytosol)
   Genes: WP_068543282.1

40. 3-hydroxyacyl-[acyl-carrier-protein] dehydratase (n-C18:1), EC 4.2.1.61
   (R)-3-hydroxy-cis-vacc-11-enoyl-[acyl-carrier protein] => H2O + Trans-3-cis-11-vacceoyl-[acyl-carrier protein]  (cytosol)
   Genes: WP_068540618.1

41. Enoyl-[acyl-carrier-protein] reductase (NADH) (n-C18:1), EC 1.3.1.9
   H+ + NADH + Trans-3-cis-11-vacceoyl-[acyl-carrier protein] => NAD+ + Cis-octadec-11-enoyl-[acyl-carrier protein] (n-C18:1)  (cytosol)

42. Acyl-[acyl-carrier-protein] synthetase  (n-C16:0), EC 6.2.1.20
   Acyl carrier protein + ATP + Hexadecanoate (n-C16:0) => AMP + Palmitoyl-ACP (n-C16:0ACP) + Diphosphate  (cytosol)
   Genes: WP_068541929.1 or WP_068542456.1

43. Acyl-[acyl-carrier-protein] synthetase  (n-C16:1)
   Acyl carrier protein + ATP + Hexadecenoate (n-C16:1) => AMP + Cis-hexadec-9-enoyl-[acyl-carrier protein] (n-C16:1) + Diphosphate  (cytosol)
   Genes: WP_068541929.1 or WP_068542456.1

44. Acyl-[acyl-carrier-protein] synthetase  (n-C18:1)
   Acyl carrier protein + ATP + Octadecenoate (n-C18:1) => AMP + Cis-octadec-11-enoyl-[acyl-carrier protein] (n-C18:1) + Diphosphate  (cytosol)
   Genes: WP_068541929.1 or WP_068542456.1

45. Acyl-[acyl-carrier-protein] synthetase  (n-C18:0), EC 6.2.1.20
   Acyl carrier protein + ATP + Octadecanoate (n-C18:0) => AMP + Octadecanoyl-ACP (n-C18:0ACP) + Diphosphate  (cytosol)
   Genes: WP_068541929.1 or WP_068542456.1

46. Acyl-[acyl-carrier-protein] synthetase  (n-C12:0), EC 6.2.1.
   Acyl carrier protein + ATP + Dodecanoate (n-C12:0) => AMP + Dodecanoyl-ACP (n-C12:0ACP) + Diphosphate  (cytosol)
   Genes: WP_068541929.1 or WP_068542456.1

47. Acyl-[acyl-carrier-protein] synthetase  (n-C10:0), EC 6.2.1.20
   Acyl carrier protein + ATP + Decanoate (n-C10:0) => AMP + Decanoyl-ACP (n-C10:0ACP) + Diphosphate  (cytosol)
   Genes: WP_068541929.1 or WP_068542456.1

48. Acyl-[acyl-carrier-protein] synthetase  (n-C8:0), EC 6.2.1.
   Acyl carrier protein + ATP + Octanoate (n-C8:0) => AMP + Octanoyl-ACP (n-C8:0ACP) + Diphosphate  (cytosol)
   Genes: WP_068541929.1 or WP_068542456.1

49. Trans-2-decenoyl-ACP isomerase
   Trans-Dec-2-enoyl-[acyl-carrier protein] <=> Cis-dec-3-enoyl-[acyl-carrier protein] (n-C10:1)  (cytosol)
   Genes: WP_068540618.1

50. 3-oxoacyl-[acyl-carrier-protein] synthase (n-C12:1), EC 2.3.1.41
   Cis-dec-3-enoyl-[acyl-carrier protein] (n-C10:1) + H+ + Malonyl-[acyl-carrier protein] => 3-oxo-cis-dodec-5-enoyl-[acyl-carrier protein] + Acyl carrier protein + CO2  (cytosol)
   Genes: WP_068541824.1 or WP_068543288.1

51. 3-oxoacyl-[acyl-carrier-protein] reductase (n-C12:1), EC 1.1.1.100
   3-oxo-cis-dodec-5-enoyl-[acyl-carrier protein] + H+ + NADPH => (R)-3-hydroxy-cis-dodec-5-enoyl-[acyl-carrier protein] + NADP+  (cytosol)
   Genes: WP_068543282.1

52. 3-hydroxyacyl-[acyl-carrier-protein] dehydratase (n-C12:1), EC 4.2.1.61
   (R)-3-hydroxy-cis-dodec-5-enoyl-[acyl-carrier protein] => H2O + Trans-3-cis-5-dodecenoyl-[acyl-carrier protein]  (cytosol)
   Genes: WP_068540618.1

53. Enoyl-[acyl-carrier-protein] reductase (NADH) (n-C12:1), EC 1.3.1.9
   H+ + NADH + Trans-3-cis-5-dodecenoyl-[acyl-carrier protein] => Cis-dodec-5-enoyl-[acyl-carrier protein] (n-C12:1) + NAD+  (cytosol)

54. 3-oxoacyl-[acyl-carrier-protein] synthase (n-C14:1), EC 2.3.1.41
   Cis-dodec-5-enoyl-[acyl-carrier protein] (n-C12:1) + H+ + Malonyl-[acyl-carrier protein] => 3-oxo-cis-myristol-7-eoyl-[acyl-carrier protein] + Acyl carrier protein + CO2  (cytosol)
   Genes: WP_068541824.1 or WP_068543288.1

55. 3-oxoacyl-[acyl-carrier-protein] reductase (n-C14:1), EC 1.1.1.100
   3-oxo-cis-myristol-7-eoyl-[acyl-carrier protein] + H+ + NADPH => (R)-3-hydroxy-cis-myristol-7-eoyl-[acyl-carrier protein] + NADP+  (cytosol)
   Genes: WP_068543282.1

56. 3-hydroxyacyl-[acyl-carrier-protein] dehydratase (n-C14:1), EC 4.2.1.61
   (R)-3-hydroxy-cis-myristol-7-eoyl-[acyl-carrier protein] => H2O + Trans-3-cis-7-myristoleoyl-[acyl-carrier protein]  (cytosol)
   Genes: WP_068540618.1

57. Enoyl-[acyl-carrier-protein] reductase (NADH) (n-C14:1), EC 1.3.1.9
   H+ + NADH + Trans-3-cis-7-myristoleoyl-[acyl-carrier protein] => NAD+ + Cis-tetradec-7-enoyl-[acyl-carrier protein] (n-C14:1)  (cytosol)

58. D-alanine-D-alanine ligase (reversible), EC 6.3.2.4
   2 D-Alanine + ATP <=> ADP + D-Alanyl-D-alanine + H+ + Phosphate  (cytosol)
   Genes: WP_068542215.1

59. UDP-N-acetylmuramoyl-L-alanyl-D-glutamyl-meso-2,6-diaminopimeloyl-D-alanyl-D-alanine synthetase, EC 6.3.2.10
   D-Alanyl-D-alanine + ATP + UDP-N-acetylmuramoyl-L-alanyl-D-gamma-glutamyl-meso-2,6-diaminopimelate => ADP + H+ + Phosphate + UDP-N-acetylmuramoyl-L-alanyl-D-glutamyl-meso-2,6-diaminopimeloyl-D-alanyl-D-alanine  (cytosol)
   Genes: WP_068541459.1

60. Phospho-N-acetylmuramoyl-pentapeptide-transferase (meso-2,6-diaminopimelate), EC 2.7.8.13
   Undecaprenyl phosphate + UDP-N-acetylmuramoyl-L-alanyl-D-glutamyl-meso-2,6-diaminopimeloyl-D-alanyl-D-alanine => Undecaprenyl-diphospho-N-acetylmuramoyl-L-alanyl-D-glutamyl-meso-2,6-diaminopimeloyl-D-alanyl-D-alanine + UMP  (cytosol)
   Genes: WP_068541460.1

61. UDP-N-acetylglucosamine-N-acetylmuramyl-(pentapeptide)pyrophosphoryl-undecaprenol N-acetylglucosamine transferase, EC 2.4.1.227
   UDP-N-acetyl-D-glucosamine + Undecaprenyl-diphospho-N-acetylmuramoyl-L-alanyl-D-glutamyl-meso-2,6-diaminopimeloyl-D-alanyl-D-alanine => H+ + Undecaprenyl-diphospho-N-acetylmuramoyl-(N-acetylglucosamine)-L-ala-D-glu-meso-2,6-diaminopimeloyl-D-ala-D-ala + UDP  (cytosol)
   Genes: WP_068541464.1

62. PBP substrate translocator
   Undecaprenyl-diphospho-N-acetylmuramoyl-(N-acetylglucosamine)-L-ala-D-glu-meso-2,6-diaminopimeloyl-D-ala-D-ala [cytosol] <=> Undecaprenyl-diphospho-N-acetylmuramoyl-(N-acetylglucosamine)-L-ala-D-glu-meso-2,6-diaminopimeloyl-D-ala-D-ala [extracellular space]

63. Fatty-acid-CoA ligase (decanoate transport via vectoral Co-A coupling)
   ATP [cytosol] + CoA [cytosol] + Decanoate (n-C10:0) [periplasm] + H+ [periplasm] => AMP [cytosol] + Decanoyl-CoA (n-C10:0CoA) [cytosol] + H+ [cytosol] + Diphosphate [cytosol]
   Genes: WP_068541929.1

64. Fatty-acid-CoA ligase (dodecanoate transport via vectoral Co-A coupling)
   ATP [cytosol] + CoA [cytosol] + Dodecanoate (n-C12:0) [periplasm] + H+ [periplasm] => AMP [cytosol] + Dodecanoyl-CoA (n-C12:0CoA) [cytosol] + H+ [cytosol] + Diphosphate [cytosol]
   Genes: WP_068541929.1

65. Fatty-acid-CoA ligase (tetradecanoate transport via vectoral Co-A coupling)
   ATP [cytosol] + CoA [cytosol] + H+ [periplasm] + Tetradecanoate (n-C14:0) [periplasm] => AMP [cytosol] + H+ [cytosol] + Diphosphate [cytosol] + Tetradecanoyl-CoA (n-C14:0CoA) [cytosol]
   Genes: WP_068541929.1

66. Fatty-acid-CoA thioesterase (tetradecanoate), EC 3.1.2.2
   H2O + Tetradecanoyl-CoA (n-C14:0CoA) => CoA + H+ + Tetradecanoate (n-C14:0)  (cytosol)

67. Fatty-acid-CoA ligase (tetradecenoate transport via vectoral Co-A coupling)
   ATP [cytosol] + CoA [cytosol] + H+ [periplasm] + Tetradecenoate (n-C14:1) [periplasm] => AMP [cytosol] + H+ [cytosol] + Diphosphate [cytosol] + Tetradecenoyl-CoA (n-C14:1CoA) [cytosol]
   Genes: WP_068541929.1

68. Fatty-acid-CoA thioesterase (tetradecenoate)
   H2O + Tetradecenoyl-CoA (n-C14:1CoA) => CoA + H+ + Tetradecenoate (n-C14:1)  (cytosol)

69. Fatty-acid-CoA ligase (hexadecanoate transport via vectoral Co-A coupling)
   ATP [cytosol] + CoA [cytosol] + H+ [periplasm] + Hexadecanoate (n-C16:0) [periplasm] => AMP [cytosol] + H+ [cytosol] + Palmitoyl-CoA (n-C16:0CoA) [cytosol] + Diphosphate [cytosol]
   Genes: WP_068541929.1

70. Fatty-acid-CoA ligase (hexadecenoate transport via vectoral Co-A coupling)
   ATP [cytosol] + CoA [cytosol] + H+ [periplasm] + Hexadecenoate (n-C16:1) [periplasm] => AMP [cytosol] + H+ [cytosol] + Hexadecenoyl-CoA (n-C16:1CoA) [cytosol] + Diphosphate [cytosol]
   Genes: WP_068541929.1

71. Fatty-acid-CoA thioesterase (hexadecenoate)
   H2O + Hexadecenoyl-CoA (n-C16:1CoA) => CoA + H+ + Hexadecenoate (n-C16:1)  (cytosol)

72. Fatty-acid-CoA ligase (octadecanoate transport via vectoral Co-A coupling)
   ATP [cytosol] + CoA [cytosol] + H+ [periplasm] + Octadecanoate (n-C18:0) [periplasm] => AMP [cytosol] + H+ [cytosol] + Diphosphate [cytosol] + Stearoyl-CoA (n-C18:0CoA) [cytosol]
   Genes: WP_068541929.1

73. Fatty-acid-CoA thioesterase (octadecanoate), EC 3.1.2.2
   H2O + Stearoyl-CoA (n-C18:0CoA) => CoA + H+ + Octadecanoate (n-C18:0)  (cytosol)

74. Fatty-acid-CoA ligase (octadecenoate transport via vectoral Co-A coupling)
   ATP [cytosol] + CoA [cytosol] + H+ [periplasm] + Octadecenoate (n-C18:1) [periplasm] => AMP [cytosol] + H+ [cytosol] + Octadecenoyl-CoA (n-C18:1CoA) [cytosol] + Diphosphate [cytosol]
   Genes: WP_068541929.1

75. Fatty-acid-CoA thioesterase (octadecenoate)
   H2O + Octadecenoyl-CoA (n-C18:1CoA) => CoA + H+ + Octadecenoate (n-C18:1)  (cytosol)

76. Fatty-acid-CoA ligase (hexanoate transport via vectoral Co-A coupling)
   ATP [cytosol] + CoA [cytosol] + H+ [periplasm] + Hexanoate (n-C6:0) [periplasm] => AMP [cytosol] + H+ [cytosol] + Hexanoyl-CoA (n-C6:0CoA) [cytosol] + Diphosphate [cytosol]
   Genes: WP_068541929.1

77. Fatty-acid-CoA thioesterase (hexanoate)
   H2O + Hexanoyl-CoA (n-C6:0CoA) => CoA + H+ + Hexanoate (n-C6:0)  (cytosol)

78. Fatty-acid-CoA ligase (octanoate transport via vectoral Co-A coupling)
   ATP [cytosol] + CoA [cytosol] + H+ [periplasm] + Octanoate (n-C8:0) [periplasm] => AMP [cytosol] + H+ [cytosol] + Octanoyl-CoA (n-C8:0CoA) [cytosol] + Diphosphate [cytosol]
   Genes: WP_068541929.1

79. Fatty-acid-CoA thioesterase (octanoate)
   H2O + Octanoyl-CoA (n-C8:0CoA) => CoA + H+ + Octanoate (n-C8:0)  (cytosol)

80. Glucosamine-1-phosphate N-acetyltransferase, EC 2.3.1.157
   Acetyl-CoA + D-Glucosamine 1-phosphate => N-Acetyl-D-glucosamine 1-phosphate + CoA + H+  (cytosol)
   Genes: WP_068542265.1 or WP_082863614.1

81. UDP-N-acetylglucosamine diphosphorylase, EC 2.7.7.23
   N-Acetyl-D-glucosamine 1-phosphate + H+ + UTP => Diphosphate + UDP-N-acetyl-D-glucosamine  (cytosol)
   Genes: WP_068542265.1 or WP_082863614.1

82. UDP-N-acetylglucosamine 1-carboxyvinyltransferase, EC 2.5.1.7
   Phosphoenolpyruvate + UDP-N-acetyl-D-glucosamine => Phosphate + UDP-N-acetyl-3-O-(1-carboxyvinyl)-D-glucosamine  (cytosol)
   Genes: WP_068542859.1

83. UDP-N-acetylenolpyruvoylglucosamine reductase, EC 1.3.1.98
   H+ + NADPH + UDP-N-acetyl-3-O-(1-carboxyvinyl)-D-glucosamine => NADP+ + UDP-N-acetylmuramate  (cytosol)
   Genes: WP_068541467.1

84. UDP-N-acetylmuramoyl-L-alanine synthetase, EC 6.3.2.8
   L-Alanine + ATP + UDP-N-acetylmuramate => ADP + H+ + Phosphate + UDP-N-acetylmuramoyl-L-alanine  (cytosol)
   Genes: WP_068541465.1

85. UDP-N-acetylmuramoyl-L-alanyl-D-glutamate synthetase, EC 6.3.2.9
   ATP + D-Glutamate + UDP-N-acetylmuramoyl-L-alanine => ADP + H+ + Phosphate + UDP-N-acetylmuramoyl-L-alanyl-D-glutamate  (cytosol)
   Genes: WP_068541462.1

86. UDP-N-acetylmuramoyl-L-alanyl-D-glutamyl-meso-2,6-diaminopimelate synthetase, EC 6.3.2.13
   Meso-2,6-Diaminoheptanedioate + ATP + UDP-N-acetylmuramoyl-L-alanyl-D-glutamate => ADP + H+ + Phosphate + UDP-N-acetylmuramoyl-L-alanyl-D-gamma-glutamyl-meso-2,6-diaminopimelate  (cytosol)
   Genes: WP_082863500.1

87. UTP-glucose-1-phosphate uridylyltransferase (irreversible), EC 2.7.7.9
   D-Glucose 1-phosphate + H+ + UTP => Diphosphate + UDPglucose  (cytosol)
   Genes: WP_068540950.1

88. UDPglucose 6-dehydrogenase, EC 1.1.1.22
   H2O + 2 NAD+ + UDPglucose => 3 H+ + 2 NADH + UDP-D-glucuronate  (cytosol)
   Genes: WP_068541572.1

89. Glutamine-fructose-6-phosphate transaminase, EC 2.6.1.16
   D-Fructose 6-phosphate + L-Glutamine => D-Glucosamine 6-phosphate + L-Glutamate  (cytosol)
   Genes: WP_068541556.1

90. Phosphoglucosamine mutase, EC 5.4.2.10
   D-Glucosamine 1-phosphate <=> D-Glucosamine 6-phosphate  (cytosol)
   Genes: WP_068541681.1

91. Glutamate racemase, EC 5.1.1.3
   D-Glutamate <=> L-Glutamate  (cytosol)
   Genes: WP_068543650.1

92. Mannose-1-phosphate guanylyltransferase (GDP), EC 2.7.7.22
   GDP + H+ + D-Mannose 1-phosphate => GDP-D-mannose + Phosphate  (cytosol)
   Genes: WP_068541153.1 or WP_068543122.1

93. GDP-mannose mannosyl hydrolase
   GDP-D-mannose + H2O => GDP + H+ + D-Mannose  (cytosol)
   Genes: WP_068543110.1

94. Myo-inositol 1-phosphatase, EC 3.1.3.25
   H2O + 1D-myo-Inositol 1-phosphate => Myo-Inositol + Phosphate  (cytosol)

95. Undecaprenyl-diphosphatase
   H2O + Undecaprenyl diphosphate => H+ + Phosphate + Undecaprenyl phosphate  (cytosol)
   Genes: WP_068542371.1

96. Undecaprenyl phosphate 4-amino-4-deoxy L-arabinose synthase
   Undecaprenyl phosphate + Uridine 5''-diphospho-{beta}-4-deoxy-4-amino-L-arabinose => Undecaprenyl phosphate-4-amino-4-deoxy-L-arabinose + UDP  (cytosol)
   Genes: WP_068540940.1

97. Undecaprenyl-diphosphatase (periplasm)
   H2O + Undecaprenyl diphosphate => H+ + Phosphate + Undecaprenyl phosphate  (extracellular space)
   Genes: WP_068542371.1

Genes: WP_068540618.1, WP_068543282.1, WP_068541824.1, WP_068543288.1, WP_068541929.1, WP_068542456.1, WP_068542215.1, WP_068542265.1, WP_082863614.1, WP_068540950.1, WP_068543110.1, WP_068541556.1, WP_068543650.1, WP_068541153.1, WP_068543122.1, WP_068541460.1, WP_068541681.1, WP_082863500.1, WP_068542859.1, WP_068541464.1, WP_068541462.1, WP_068541465.1, WP_068541467.1, WP_068542371.1, WP_068541572.1, WP_068541459.1, WP_068540940.1

Subsystem: Cell Envelope Biosynthesis